L-leucine biosynthesis in Paractinoplanes brasiliensis

Class: Amino-acid biosynthesis. Proteins placed by automatic annotation (unreviewed entries).

Sub-pathway: L-leucine from 3-methyl-2-oxobutanoate
Step 1 of 4: 2-isopropylmalate synthase (EC 2.3.3.13). Genes: leuA (C8E87_3508, A0A4R6JYG7)
  3-methyl-2-oxobutanoate + acetyl-CoA + H2O = (2S)-2-isopropylmalate + CoA + H(+) [RHEA:21524]
Step 2 of 4: 3-isopropylmalate dehydratase (EC 4.2.1.33). Genes: leuC (C8E87_4343, A0A4R6JV74), leuD (C8E87_4344, A0A4R6K0H6)
  (2R,3S)-3-isopropylmalate = (2S)-2-isopropylmalate [RHEA:32287]
Step 4 of 4: branched-chain-amino-acid transaminase (EC 2.6.1.42). Genes: C8E87_4314 (A0A4R6JVF6)
  L-isoleucine + 2-oxoglutarate = (S)-3-methyl-2-oxopentanoate + L-glutamate [RHEA:24801]
  L-valine + 2-oxoglutarate = 3-methyl-2-oxobutanoate + L-glutamate [RHEA:24813]
  L-leucine + 2-oxoglutarate = 4-methyl-2-oxopentanoate + L-glutamate [RHEA:18321]
